Organism: Leptocoma aspasia. Proteins placed by automatic annotation (unreviewed entries).

Sub-pathway: succinyl-CoA from propanoyl-CoA
Step 1 of 3: propionyl-CoA carboxylase (EC 6.4.1.3). Genes: Pcca (LEPASP_R05927, A0A7L0VTV1)
  propanoyl-CoA + hydrogencarbonate + ATP = (S)-methylmalonyl-CoA + ADP + phosphate + H(+) [RHEA:23720]
  butanoyl-CoA + hydrogencarbonate + ATP = (2S)-ethylmalonyl-CoA + ADP + phosphate + H(+) [RHEA:59520]

Pathway: propanoyl-CoA degradation (metabolic intermediate metabolism) in Leptocoma aspasia.
